CDP-diacylglycerol biosynthesis in Pseudoalteromonas tunicata D2

Class: Phospholipid metabolism. Proteins placed by automatic annotation (unreviewed entries).

Sub-pathway: CDP-diacylglycerol from sn-glycerol 3-phosphate
Step 1 of 3: glycerol-3-phosphate 1-O-acyltransferase (EC 2.3.1.15). Genes: plsB (PTD2_06160, A4CE40)
  sn-glycerol 3-phosphate + an acyl-CoA = a 1-acyl-sn-glycero-3-phosphate + CoA [RHEA:15325]
Step 2 of 3: 1-acylglycerol-3-phosphate O-acyltransferase (EC 2.3.1.51). Genes: PTD2_08769 (A4C959)
  a 1-acyl-sn-glycero-3-phosphate + an acyl-CoA = a 1,2-diacyl-sn-glycero-3-phosphate + CoA [RHEA:19709]
Step 3 of 3: phosphatidate cytidylyltransferase (EC 2.7.7.41). Genes: PTD2_11319 (A4C5Z8)
  a 1,2-diacyl-sn-glycero-3-phosphate + CTP + H(+) = a CDP-1,2-diacyl-sn-glycerol + diphosphate [RHEA:16229]
